Sec pathway in Fuscovulum blasticum 285

Genome GCF_003071405.1 (Alphaproteobacteria); 8 of 9 orthologous groups present.

- SecA, Preprotein translocase subunit SecA (COG0653): B6K69_RS10650 (WP_108643766.1, 919 aa)
- SecB, Preprotein translocase subunit SecB (COG1952): B6K69_RS10225 (WP_107671771.1, 170 aa)
- SecE, Preprotein translocase subunit SecE (COG0690): B6K69_RS12875 (WP_107674717.1, 62 aa)
- SecG, Protein translocase subunit SecG (COG1314): B6K69_RS16400 (WP_108644559.1, 132 aa)
- SecY, Preprotein translocase subunit SecY (COG0201): B6K69_RS08205 (WP_107673920.1, 452 aa)
- Srp, Signal recognition particle GTPase Srp/Ffh (COG0541): B6K69_RS13720 (WP_108644178.1, 500 aa)
- FtsY, Signal recognition particle GTPase FtsY (COG0552): B6K69_RS15415 (WP_108644965.1, 391 aa)
- YidC, Membrane protein insertase Oxa1/YidC/SpoIIIJ (COG0706): B6K69_RS08145 (WP_108644844.1, 639 aa)
Not found in this genome: Oxa1 (COG1422)
